EMBL GEMs Pseudoxanthobacter soli DSM 19599: Transport, Inner Membrane (part 2 of 2)
Organism: Pseudoxanthobacter soli DSM 19599
152 reactions and 133 genes.
The model file names no subsystems; reactions are grouped by the subsystem or pathway that their identifiers have in BiGG, VMH, KEGG or MetaCyc, so a group may be only a fragment of its pathway.

83. Phosphatidylethanolamine transport via ABC system (n-C14:1, periplasm) (PE141abcpp)
   ATP [cytosol] + H2O [cytosol] + Phosphatidylethanolamine (ditetradec-7-enoyl, n-C14:1) [cytosol] => ADP [cytosol] + H+ [cytosol] + Phosphate [cytosol] + Phosphatidylethanolamine (ditetradec-7-enoyl, n-C14:1) [periplasm]
   Genes: WP_073626321.1 or WP_073626570.1

84. Phosphatidylethanolamine transport via ABC system (n-C16:0, periplasm) (PE160abcpp)
   ATP [cytosol] + H2O [cytosol] + Phosphatidylethanolamine (dihexadecanoyl, n-C16:0) [cytosol] => ADP [cytosol] + H+ [cytosol] + Phosphate [cytosol] + Phosphatidylethanolamine (dihexadecanoyl, n-C16:0) [periplasm]
   Genes: WP_073626321.1 or WP_073626570.1

85. Phosphatidylethanolamine transport via ABC system (n-C16:1, periplasm) (PE161abcpp)
   ATP [cytosol] + H2O [cytosol] + Phosphatidylethanolamine (dihexadec-9enoyl, n-C16:1) [cytosol] => ADP [cytosol] + H+ [cytosol] + Phosphate [cytosol] + Phosphatidylethanolamine (dihexadec-9enoyl, n-C16:1) [periplasm]
   Genes: WP_073626321.1 or WP_073626570.1

86. Phosphatidylethanolamine transport via ABC system (n-C18:0, periplasm) (PE180abcpp)
   ATP [cytosol] + H2O [cytosol] + Phosphatidylethanolamine (dioctadecanoyl, n-C18:0) [cytosol] => ADP [cytosol] + H+ [cytosol] + Phosphate [cytosol] + Phosphatidylethanolamine (dioctadecanoyl, n-C18:0) [periplasm]
   Genes: WP_073626321.1 or WP_073626570.1

87. Phosphatidylethanolamine transport via ABC system (n-C18:1, periplasm) (PE181abcpp)
   ATP [cytosol] + H2O [cytosol] + Phosphatidylethanolamine (dioctadec-11-enoyl, n-C18:1) [cytosol] => ADP [cytosol] + H+ [cytosol] + Phosphate [cytosol] + Phosphatidylethanolamine (dioctadec-11-enoyl, n-C18:1) [periplasm]
   Genes: WP_073626321.1 or WP_073626570.1

88. Phosphatidylglycerol transport via ABC system (n-C12:0, periplasm) (PG120abcpp)
   ATP [cytosol] + H2O [cytosol] + Phosphatidylglycerol (didodecanoyl, n-C12:0) [cytosol] => ADP [cytosol] + H+ [cytosol] + Phosphate [cytosol] + Phosphatidylglycerol (didodecanoyl, n-C12:0) [periplasm]
   Genes: WP_073626321.1 or WP_073626570.1

89. Phosphatidylglycerol transport via ABC system (n-C14:0, periplasm) (PG140abcpp)
   ATP [cytosol] + H2O [cytosol] + Phosphatidylglycerol (ditetradecanoyl, n-C14:0) [cytosol] => ADP [cytosol] + H+ [cytosol] + Phosphate [cytosol] + Phosphatidylglycerol (ditetradecanoyl, n-C14:0) [periplasm]
   Genes: WP_073626321.1 or WP_073626570.1

90. Phosphatidylglycerol transport via ABC system (n-C14:1, periplasm) (PG141abcpp)
   ATP [cytosol] + H2O [cytosol] + Phosphatidylglycerol (ditetradec-7-enoyl, n-C14:1) [cytosol] => ADP [cytosol] + H+ [cytosol] + Phosphate [cytosol] + Phosphatidylglycerol (ditetradec-7-enoyl, n-C14:1) [periplasm]
   Genes: WP_073626321.1 or WP_073626570.1

91. Phosphatidylglycerol transport via ABC system (n-C16:0, periplasm) (PG160abcpp)
   ATP [cytosol] + H2O [cytosol] + Phosphatidylglycerol (dihexadecanoyl, n-C16:0) [cytosol] => ADP [cytosol] + H+ [cytosol] + Phosphate [cytosol] + Phosphatidylglycerol (dihexadecanoyl, n-C16:0) [periplasm]
   Genes: WP_073626321.1 or WP_073626570.1

92. Phosphatidylglycerol transport via ABC system (n-C16:1, periplasm) (PG161abcpp)
   ATP [cytosol] + H2O [cytosol] + Phosphatidylglycerol (dihexadec-9-enoyl, n-C16:1) [cytosol] => ADP [cytosol] + H+ [cytosol] + Phosphate [cytosol] + Phosphatidylglycerol (dihexadec-9-enoyl, n-C16:1) [periplasm]
   Genes: WP_073626321.1 or WP_073626570.1

93. Phosphatidylglycerol transport via ABC system (n-C18:0, periplasm) (PG180abcpp)
   ATP [cytosol] + H2O [cytosol] + Phosphatidylglycerol (dioctadecanoyl, n-C18:0) [cytosol] => ADP [cytosol] + H+ [cytosol] + Phosphate [cytosol] + Phosphatidylglycerol (dioctadecanoyl, n-C18:0) [periplasm]
   Genes: WP_073626321.1 or WP_073626570.1

94. Phosphatidylglycerol transport via ABC system (n-C18:1, periplasm) (PG181abcpp)
   ATP [cytosol] + H2O [cytosol] + Phosphatidylglycerol (dioctadec-11-enoyl, n-C18:1) [cytosol] => ADP [cytosol] + H+ [cytosol] + Phosphate [cytosol] + Phosphatidylglycerol (dioctadec-11-enoyl, n-C18:1) [periplasm]
   Genes: WP_073626321.1 or WP_073626570.1

95. Phosphatidylglycerophosphate transport via ABC system (n-C12:0, periplasm) (PGP120abcpp)
   ATP [cytosol] + H2O [cytosol] + Phosphatidylglycerophosphate (didodecanoyl, n-C12:0) [cytosol] => ADP [cytosol] + H+ [cytosol] + Phosphate [cytosol] + Phosphatidylglycerophosphate (didodecanoyl, n-C12:0) [periplasm]
   Genes: WP_073626321.1 or WP_073626570.1

96. Phosphatidylglycerophosphate transport via ABC system (n-C14:0, periplasm) (PGP140abcpp)
   ATP [cytosol] + H2O [cytosol] + Phosphatidylglycerophosphate (ditetradecanoyl, n-C14:0) [cytosol] => ADP [cytosol] + H+ [cytosol] + Phosphate [cytosol] + Phosphatidylglycerophosphate (ditetradecanoyl, n-C14:0) [periplasm]
   Genes: WP_073626321.1 or WP_073626570.1

97. Phosphatidylglycerophosphate transport via ABC system (n-C14:1, periplasm) (PGP141abcpp)
   ATP [cytosol] + H2O [cytosol] + Phosphatidylglycerophosphate (ditetradec-7-enoyl, n-C14:1) [cytosol] => ADP [cytosol] + H+ [cytosol] + Phosphate [cytosol] + Phosphatidylglycerophosphate (ditetradec-7-enoyl, n-C14:1) [periplasm]
   Genes: WP_073626321.1 or WP_073626570.1

98. Phosphatidylglycerophosphate transport via ABC system (n-C16:0, periplasm) (PGP160abcpp)
   ATP [cytosol] + H2O [cytosol] + Phosphatidylglycerophosphate (dihexadecanoyl, n-C16:0) [cytosol] => ADP [cytosol] + H+ [cytosol] + Phosphate [cytosol] + Phosphatidylglycerophosphate (dihexadecanoyl, n-C16:0) [periplasm]
   Genes: WP_073626321.1 or WP_073626570.1

99. Phosphatidylglycerophosphate transport via ABC system (n-C16:1, periplasm) (PGP161abcpp)
   ATP [cytosol] + H2O [cytosol] + Phosphatidylglycerophosphate (dihexadec-9-enoyl, n-C16:1) [cytosol] => ADP [cytosol] + H+ [cytosol] + Phosphate [cytosol] + Phosphatidylglycerophosphate (dihexadec-9-enoyl, n-C16:1) [periplasm]
   Genes: WP_073626321.1 or WP_073626570.1

100. Phosphatidylglycerophosphate transport via ABC system (n-C18:0, periplasm) (PGP180abcpp)
   ATP [cytosol] + H2O [cytosol] + Phosphatidylglycerophosphate (dioctadecanoyl, n-C18:0) [cytosol] => ADP [cytosol] + H+ [cytosol] + Phosphate [cytosol] + Phosphatidylglycerophosphate (dioctadecanoyl, n-C18:0) [periplasm]
   Genes: WP_073626321.1 or WP_073626570.1

101. Phosphatidylglycerophosphate transport via ABC system (n-C18:1, periplasm) (PGP181abcpp)
   ATP [cytosol] + H2O [cytosol] + Phosphatidylglycerophosphate (dioctadec-11-enoyl, n-C18:1) [cytosol] => ADP [cytosol] + H+ [cytosol] + Phosphate [cytosol] + Phosphatidylglycerophosphate (dioctadec-11-enoyl, n-C18:1) [periplasm]
   Genes: WP_073626321.1 or WP_073626570.1

102. L-phenylalanine reversible transport via proton symport (periplasm) (PHEt2rpp)
   H+ [periplasm] + L-Phenylalanine [periplasm] <=> H+ [cytosol] + L-Phenylalanine [cytosol]
   Genes: WP_084564175.1 or WP_084564248.1

103. Phosphate transport in via three Na+ symporter (periplasm) (PIt7ipp)
   3 Sodium [periplasm] + Phosphate [periplasm] => 3 Sodium [cytosol] + Phosphate [cytosol]
   Genes: WP_073629737.1

104. Inorganic diphosphatase (one proton translocation) (periplasm) (PPA_1pp), EC 3.6.1.1
   H2O [cytosol] + Diphosphate [cytosol] => 2 Phosphate [cytosol] + H+ [periplasm]
   Genes: WP_073625381.1

105. H+/Propionate symporter (periplasm) (PPAt2pp)
   H+ [periplasm] + Propionate (n-C3:0) [periplasm] => H+ [cytosol] + Propionate (n-C3:0) [cytosol]

106. L-proline transport via ABC system (periplasm) (PROabcpp)
   ATP [cytosol] + H2O [cytosol] + L-Proline [periplasm] => ADP [cytosol] + H+ [cytosol] + Phosphate [cytosol] + L-Proline [cytosol]
   Genes: (WP_073626574.1 and WP_073626576.1 and WP_073627194.1) or (WP_073629887.1 and WP_073629889.1 and WP_073629891.1 and WP_073629893.1)

107. L-proline reversible transport via proton symport (periplasm) (PROt2rpp)
   H+ [periplasm] + L-Proline [periplasm] <=> H+ [cytosol] + L-Proline [cytosol]
   Genes: WP_073632469.1 or WP_084564112.1

108. L-Prolinylglycine (Pro-Gly) transport via ABC system (periplasm) (PROGLYabcpp)
   ATP [cytosol] + H2O [cytosol] + L-Prolinylglycine [periplasm] => ADP [cytosol] + H+ [cytosol] + Phosphate [cytosol] + L-Prolinylglycine [cytosol]
   Genes: WP_073625628.1 and WP_073625629.1 and WP_073625630.1 and WP_073625631.1 and WP_073625632.1

109. Psicoselysine transport via proton symport (periplasm) (PSCLYSt2pp)
   H+ [periplasm] + Psicoselysine [periplasm] => H+ [cytosol] + Psicoselysine [cytosol]

110. Putrescine transport via ABC system (periplasm) (PTRCabcpp), EC 3.6.3.31
   ATP [cytosol] + H2O [cytosol] + Putrescine [periplasm] => ADP [cytosol] + H+ [cytosol] + Phosphate [cytosol] + Putrescine [cytosol]
   Genes: WP_073630586.1 or (WP_073625516.1 and WP_073625520.1 and WP_073632216.1 and WP_084563791.1) or (WP_073625519.1 and WP_073625520.1 and WP_073625522.1 and WP_084563791.1) or (WP_073625519.1 and WP_073625520.1 and WP_073632216.1 and WP_084563791.1) or (WP_073625653.1 and WP_073627607.1 and WP_073632129.1 and WP_073632132.1) or (WP_073627838.1 and WP_073630580.1 and WP_073630582.1 and WP_073630586.1) or (WP_073629437.1 and WP_073630529.1 and WP_073630531.1 and WP_084564322.1)

111. Putrescine transport in via proton symport (PTRCt2pp)
   H+ [periplasm] + Putrescine [periplasm] => H+ [cytosol] + Putrescine [cytosol]
   Genes: WP_073629543.1

112. P XYLtpp (P_XYLtpp)
   P-methyltoluene [periplasm] <=> P-methyltoluene [cytosol]

113. D-ribose transport via ABC system (periplasm) (RIBabcpp), EC 3.6.3.17
   ATP [cytosol] + H2O [cytosol] + D-Ribose [periplasm] => ADP [cytosol] + H+ [cytosol] + Phosphate [cytosol] + D-Ribose [cytosol]
   Genes: WP_073630750.1 or (WP_073628434.1 and WP_073630031.1 and WP_073630638.1) or (WP_073628434.1 and WP_073630638.1 and WP_084564289.1) or (WP_073630373.1 and WP_073630375.1 and WP_073630377.1) or (WP_073628432.1 and WP_073629449.1 and WP_073632110.1 and WP_084564081.1) or (WP_073630371.1 and WP_073630373.1 and WP_073630375.1 and WP_073630377.1) or (WP_073630371.1 and WP_073630373.1 and WP_073630377.1 and WP_084564985.1)

114. Salmochelin S4 transport via ABC system periplasm (SALCHS4abcpp)
   ATP [cytosol] + H2O [cytosol] + Salmochelin-S4 [cytosol] => ADP [cytosol] + H+ [cytosol] + Phosphate [cytosol] + Salmochelin-S4 [periplasm]
   Genes: WP_073626839.1

115. Shikimate transport in via proton symport (periplasm) (SKMt2pp)
   H+ [periplasm] + Shikimate [periplasm] => H+ [cytosol] + Shikimate [cytosol]
   Genes: WP_073625861.1

116. Sulfite transport via ABC system (periplasm) (SO3abcpp)
   ATP [cytosol] + H2O [cytosol] + Sulfite [periplasm] => ADP [cytosol] + H+ [cytosol] + Phosphate [cytosol] + Sulfite [cytosol]
   Genes: WP_073627362.1 and WP_073627364.1 and WP_073628179.1 and WP_084564269.1

117. Succinate transport via proton symport (2 H) (periplasm) (SUCCt2_2pp)
   2 H+ [periplasm] + Succinate [periplasm] => 2 H+ [cytosol] + Succinate [cytosol]
   Genes: WP_073628628.1

118. Sulfoacetate transport via ABC system (periplasm) (SULFACabcpp)
   ATP [cytosol] + H2O [cytosol] + Sulfoacetate [periplasm] => ADP [cytosol] + H+ [cytosol] + Phosphate [cytosol] + Sulfoacetate [cytosol]

119. D Tartrate facilitated transport periplasm (TARTRDtpp)
   D-tartrate [periplasm] <=> D-tartrate [cytosol]

120. Taurine transport via ABC system (periplasm) (TAURabcpp), EC 3.6.3.36
   ATP [cytosol] + H2O [cytosol] + Taurine [periplasm] => ADP [cytosol] + H+ [cytosol] + Phosphate [cytosol] + Taurine [cytosol]
   Genes: (WP_073625581.1 and WP_073628675.1 and WP_073632022.1) or (WP_073628398.1 and WP_073628400.1 and WP_084564457.1)

121. L-tyrosine reversible transport via proton symport (periplasm) (TYRt2rpp)
   H+ [periplasm] + L-Tyrosine [periplasm] <=> H+ [cytosol] + L-Tyrosine [cytosol]
   Genes: WP_084564175.1 or WP_084564248.1

122. UHBZ1t LPAREN pp RPAREN (UHBZ1t_pp)
   H+ [periplasm] + 4-Hydroxybenzoate [periplasm] <=> 4-Hydroxybenzoate [cytosol] + H+ [cytosol]
   Genes: WP_073625772.1

123. Urea transport via facilitate diffusion (periplasm) (UREAtpp)
   Urea [periplasm] <=> Urea [cytosol]

124. L-valine transport via ABC system (periplasm) (VALabcpp)
   ATP [cytosol] + H2O [cytosol] + L-Valine [periplasm] => ADP [cytosol] + H+ [cytosol] + Phosphate [cytosol] + L-Valine [cytosol]
   Genes: (WP_073629887.1 and WP_073629889.1 and WP_073629891.1 and WP_073629893.1) or (WP_073625428.1 and WP_073625429.1 and WP_073625430.1 and WP_073625431.1 and WP_073632728.1) or (WP_073625428.1 and WP_073625430.1 and WP_073625431.1 and WP_073625433.1 and WP_084564811.1) or (WP_073625428.1 and WP_073625430.1 and WP_073629359.1 and WP_073629361.1 and WP_084564811.1)

125. D-xylose transport via ABC system (periplasm) (XYLabcpp)
   ATP [cytosol] + H2O [cytosol] + D-Xylose [periplasm] => ADP [cytosol] + H+ [cytosol] + Phosphate [cytosol] + D-Xylose [cytosol]
   Genes: (WP_073628606.1 and WP_073628608.1 and WP_084564477.1) or (WP_073628606.1 and WP_073628868.1 and WP_084564477.1)

126. D-xylose transport in via proton symport (periplasm) (XYLt2pp)
   H+ [periplasm] + D-Xylose [periplasm] => H+ [cytosol] + D-Xylose [cytosol]
   Genes: WP_073625503.1

127. L-xylulose transport in via proton symport (periplasm) (XYLUt2pp)
   H+ [periplasm] + L-Xylulose [periplasm] => H+ [cytosol] + L-Xylulose [cytosol]

128. L-arabinose transport via proton symport (periplasm) (ARBt2rpp)
   L-Arabinose [periplasm] + H+ [periplasm] <=> L-Arabinose [cytosol] + H+ [cytosol]

129. L-arabinose transport via proton antiport (periplasm) (ARBt3ipp)
   L-Arabinose [cytosol] + H+ [periplasm] => H+ [cytosol] + L-Arabinose [periplasm]
   Genes: WP_073631927.1

130. L-arginine transport via ABC system (periplasm) (ARGabcpp), EC 3.6.3.21
   ATP [cytosol] + H2O [cytosol] + L-Arginine [periplasm] => ADP [cytosol] + L-Arginine [cytosol] + H+ [cytosol] + Phosphate [cytosol]
   Genes: (WP_073632800.1 and WP_073632809.1) or (WP_073626493.1 and WP_073626495.1 and WP_073627168.1 and WP_084564475.1) or (WP_073629887.1 and WP_073629889.1 and WP_073629891.1 and WP_073629893.1)

131. Arginine/agmatine antiport (periplasm) (ARGAGMt7pp)
   Agmatine [cytosol] + L-Arginine [periplasm] <=> L-Arginine [cytosol] + Agmatine [periplasm]
   Genes: WP_073626905.1

132. Arginine/ornithine antiporter (periplasm) (ARGORNt7pp)
   Ornithine [cytosol] + L-Arginine [periplasm] <=> L-Arginine [cytosol] + Ornithine [periplasm]

133. L-arginine transport out via proton antiport (cytoplasm to periplasm) (ARGt3pp)
   L-Arginine [cytosol] + H+ [periplasm] => H+ [cytosol] + L-Arginine [periplasm]
   Genes: WP_073625408.1

134. Ornithine transport via ABC system (periplasm) (ORNabcpp), EC 3.6.3.21
   ATP [cytosol] + H2O [cytosol] + Ornithine [periplasm] => ADP [cytosol] + H+ [cytosol] + Ornithine [cytosol] + Phosphate [cytosol]
   Genes: WP_073626493.1 and WP_073626495.1 and WP_073627168.1 and WP_084564475.1

135. Arsenate reversible transport via symport (periplasm) (ASO4rt2rpp)
   H+ [periplasm] + Arsenate [periplasm] <=> Arsenate [cytosol] + H+ [cytosol]

136. Arsenate transporter via sodium antiport (periplasm) (ASO4t4pp)
   Arsenate [cytosol] + Sodium [periplasm] => Sodium [cytosol] + Arsenate [periplasm]
   Genes: WP_073629158.1

137. D-carnitine outward transport (H+ antiport) (CRNDt2rpp)
   D-Carnitine [periplasm] + H+ [periplasm] <=> D-Carnitine [cytosol] + H+ [cytosol]
   Genes: WP_073632469.1 or WP_084564112.1

138. L-carnitine/D-carnitine antiporter (periplasm) (CRNt8pp)
   D-Carnitine [cytosol] + L-Carnitine [periplasm] => L-Carnitine [cytosol] + D-Carnitine [periplasm]

139. Chromate transport via ABC system (periplasm) (CRO4abcpp)
   ATP [cytosol] + H2O [cytosol] + Chromate [periplasm] => ADP [cytosol] + H+ [cytosol] + Phosphate [cytosol] + Chromate [cytosol]
   Genes: WP_073627362.1 and WP_073627364.1 and WP_073628179.1 and WP_084564269.1

140. Chromate transport out via proton antiport (cytoplasm to periplasm) (CRO4t3pp)
   H+ [periplasm] + Chromate [cytosol] => H+ [cytosol] + Chromate [periplasm]
   Genes: WP_073631544.1 and WP_073631546.1

141. L-cysteine uptake via ABC system (periplasm) (CYSabcpp), EC 3.6.3.21
   ATP [cytosol] + H2O [cytosol] + L-Cysteine [periplasm] => ADP [cytosol] + L-Cysteine [cytosol] + H+ [cytosol] + Phosphate [cytosol]
   Genes: WP_073625434.1 and WP_073625435.1 and WP_073625436.1

142. L-cysteine export via facilitated transport (CYStpp)
   L-Cysteine [cytosol] => L-Cysteine [periplasm]
   Genes: WP_073625963.1

143. Glutathione export via ABC system (cytoplasm to periplasm) (GTHRDabc2pp)
   ATP [cytosol] + Reduced glutathione [cytosol] + H2O [cytosol] => ADP [cytosol] + H+ [cytosol] + Phosphate [cytosol] + Reduced glutathione [periplasm]
   Genes: WP_073630387.1

144. Reduced glutathione via ABC system (periplasm) (GTHRDabcpp)
   ATP [cytosol] + H2O [cytosol] + Reduced glutathione [periplasm] => ADP [cytosol] + Reduced glutathione [cytosol] + H+ [cytosol] + Phosphate [cytosol]
   Genes: WP_073630310.1 and WP_073632659.1 and WP_084564742.1 and WP_084564744.1

145. L-lysine transport via ABC system (periplasm) (LYSabcpp), EC 3.6.3.21
   ATP [cytosol] + H2O [cytosol] + L-Lysine [periplasm] => ADP [cytosol] + H+ [cytosol] + L-Lysine [cytosol] + Phosphate [cytosol]
   Genes: (WP_073632800.1 and WP_073632809.1) or (WP_073626491.1 and WP_073626493.1 and WP_073626495.1 and WP_073627168.1) or (WP_073626493.1 and WP_073626495.1 and WP_073627168.1 and WP_084564475.1)

146. L-lysine transport out via proton antiport (cytoplasm to periplasm) (LYSt3pp)
   L-Lysine [cytosol] + H+ [periplasm] => H+ [cytosol] + L-Lysine [periplasm]
   Genes: WP_073625408.1 or WP_073629320.1

147. Melibiose transport in via symport (periplasm) (MELIBt2pp)
   H+ [periplasm] + Melibiose [periplasm] => H+ [cytosol] + Melibiose [cytosol]

148. Melibiose transport in via antiport (periplasm) (MELIBt3ipp)
   Melibiose [cytosol] + H+ [periplasm] => H+ [cytosol] + Melibiose [periplasm]
   Genes: WP_073631927.1

149. Spermidine transport via ABC system (periplasm) (SPMDabcpp), EC 3.6.3.31
   ATP [cytosol] + H2O [cytosol] + Spermidine [periplasm] => ADP [cytosol] + H+ [cytosol] + Phosphate [cytosol] + Spermidine [cytosol]
   Genes: (WP_073625653.1 and WP_073627607.1 and WP_073632129.1 and WP_073632132.1) or (WP_073627838.1 and WP_073630580.1 and WP_073630582.1 and WP_073630586.1) or (WP_073629437.1 and WP_073630529.1 and WP_073630531.1 and WP_084564322.1)

150. Spermidine transport out via proton antiport (periplasm) (SPMDt3pp)
   Spermidine [cytosol] + H+ [periplasm] => H+ [cytosol] + Spermidine [periplasm]

151. L-threonine transport via ABC system (periplasm) (THRabcpp)
   ATP [cytosol] + H2O [cytosol] + L-Threonine [periplasm] => ADP [cytosol] + H+ [cytosol] + Phosphate [cytosol] + L-Threonine [cytosol]
   Genes: (WP_073625428.1 and WP_073625429.1 and WP_073625430.1 and WP_073625431.1 and WP_073632728.1) or (WP_073625428.1 and WP_073625430.1 and WP_073629359.1 and WP_073629361.1 and WP_084564811.1)

152. L-threonine efflux transport via proton antiport (periplasm) (THRt2pp)
   L-Threonine [cytosol] + H+ [periplasm] => H+ [cytosol] + L-Threonine [periplasm]
   Genes: WP_073627717.1